Pathway: Aminoacyl-tRNA biosynthesis - Horticoccus luteus
KEGG pathway ole00970
Organism: Horticoccus luteus (Prokaryotes > Bacteria > Verrucomicrobiota > Horticoccus)
Genes are placed on KEGG's reference pathway by orthology. The organism may not use every step.
Class: Genetic Information Processing > Translation

Reactions
  L-Tyrosine => L-Tyrosyl-tRNA(Tyr). ATP + L-Tyrosine + tRNA(Tyr) <=> AMP + Diphosphate + L-Tyrosyl-tRNA(Tyr) (R02918, EC 6.1.1.1). Catalysed by tyrosyl-tRNA synthetase: tyrS (K0B96_09030).
  L-Alanine => L-Alanyl-tRNA. ATP + L-Alanine + tRNA(Ala) <=> AMP + Diphosphate + L-Alanyl-tRNA (R03038, EC 6.1.1.7). Catalysed by alanyl-tRNA synthetase: alaS (K0B96_10355).
  L-Arginine => L-Arginyl-tRNA(Arg). ATP + L-Arginine + tRNA(Arg) <=> AMP + Diphosphate + L-Arginyl-tRNA(Arg) (R03646, EC 6.1.1.19). Catalysed by arginyl-tRNA synthetase: argS (K0B96_05305).
  L-Asparagine => L-Asparaginyl-tRNA(Asn). ATP + L-Asparagine + tRNA(Asn) <=> AMP + Diphosphate + L-Asparaginyl-tRNA(Asn) (R03648, EC 6.1.1.22). Catalysed by asparaginyl-tRNA synthetase: asnS (K0B96_00705).
  L-Asparaginyl-tRNA(Asn) => L-Aspartyl-tRNA(Asn). L-Asparaginyl-tRNA(Asn) + L-Glutamate + Orthophosphate + ADP <=> L-Aspartyl-tRNA(Asn) + L-Glutamine + ATP + H2O (R04212, EC 6.3.5.6). Catalysed by aspartyl-tRNA(Asn)/glutamyl-tRNA(Gln) amidotransferase subunit A: K0B96_06150, gatA (K0B96_14535); aspartyl-tRNA(Asn)/glutamyl-tRNA(Gln) amidotransferase subunit B: gatB (K0B96_14530); aspartyl-tRNA(Asn)/glutamyl-tRNA(Gln) amidotransferase subunit C: gatC (K0B96_14540).
  L-Cysteine => L-Cysteinyl-tRNA(Cys). ATP + L-Cysteine + tRNA(Cys) <=> AMP + Diphosphate + L-Cysteinyl-tRNA(Cys) (R03650, EC 6.1.1.16). Catalysed by cysteinyl-tRNA synthetase: cysS (K0B96_03415); cysteinyl-tRNA synthetase, unknown class: K0B96_01010.
  L-Glutamine => Glutaminyl-tRNA. ATP + L-Glutamine + tRNA(Gln) <=> AMP + Diphosphate + Glutaminyl-tRNA (R03652, EC 6.1.1.18). Catalysed by glutaminyl-tRNA synthetase: glnS (K0B96_07300).
  Glutaminyl-tRNA => L-Glutamyl-tRNA(Gln). Glutaminyl-tRNA + L-Glutamate + Orthophosphate + ADP <=> L-Glutamyl-tRNA(Gln) + L-Glutamine + ATP + H2O (R03905, EC 6.3.5.7). Catalysed by aspartyl-tRNA(Asn)/glutamyl-tRNA(Gln) amidotransferase subunit A: K0B96_06150, gatA; aspartyl-tRNA(Asn)/glutamyl-tRNA(Gln) amidotransferase subunit B: gatB; aspartyl-tRNA(Asn)/glutamyl-tRNA(Gln) amidotransferase subunit C: gatC.
  Glycine => Glycyl-tRNA(Gly). ATP + Glycine + tRNA(Gly) <=> AMP + Diphosphate + Glycyl-tRNA(Gly) (R03654, EC 6.1.1.14). Catalysed by glycyl-tRNA synthetase: K0B96_17085.
  L-Histidine => L-Histidyl-tRNA(His). ATP + L-Histidine + tRNA(His) <=> AMP + Diphosphate + L-Histidyl-tRNA(His) (R03655, EC 6.1.1.21). Catalysed by histidyl-tRNA synthetase: hisS (K0B96_07995).
  L-Isoleucine => L-Isoleucyl-tRNA(Ile). ATP + L-Isoleucine + tRNA(Ile) <=> AMP + Diphosphate + L-Isoleucyl-tRNA(Ile) (R03656, EC 6.1.1.5). Catalysed by isoleucyl-tRNA synthetase: ileS (K0B96_08985).
  L-Leucine => L-Leucyl-tRNA. ATP + L-Leucine + tRNA(Leu) <=> AMP + Diphosphate + L-Leucyl-tRNA (R03657, EC 6.1.1.4). Catalysed by leucyl-tRNA synthetase: leuS (K0B96_10095).
  L-Lysine => L-Lysyl-tRNA. ATP + L-Lysine + tRNA(Lys) <=> AMP + Diphosphate + L-Lysyl-tRNA (R03658, EC 6.1.1.6). Catalysed by lysyl-tRNA synthetase, class II: lysS (K0B96_05130).
  L-Methionine => L-Methionyl-tRNA. ATP + L-Methionine + tRNA(Met) <=> AMP + Diphosphate + L-Methionyl-tRNA (R03659, EC 6.1.1.10). Catalysed by methionyl-tRNA synthetase: metG (K0B96_10255).
  L-Methionyl-tRNA + 10-Formyltetrahydrofolate <=> Tetrahydrofolate + N-Formylmethionyl-tRNA (R03940, EC 2.1.2.9). Catalysed by methionyl-tRNA formyltransferase: fmt (K0B96_08200), K0B96_16810.
  L-Phenylalanine => L-Phenylalanyl-tRNA(Phe). ATP + L-Phenylalanine + tRNA(Phe) <=> AMP + Diphosphate + L-Phenylalanyl-tRNA(Phe) (R03660, EC 6.1.1.20). Catalysed by phenylalanyl-tRNA synthetase alpha chain: pheS (K0B96_14550); phenylalanyl-tRNA synthetase beta chain: pheT (K0B96_14545).
  L-Proline => L-Prolyl-tRNA(Pro). ATP + L-Proline + tRNA(Pro) <=> AMP + Diphosphate + L-Prolyl-tRNA(Pro) (R03661, EC 6.1.1.15). Catalysed by prolyl-tRNA synthetase: K0B96_06185.
  L-Serine => L-Seryl-tRNA(Ser). ATP + L-Serine + tRNA(Ser) <=> AMP + Diphosphate + L-Seryl-tRNA(Ser) (R03662, EC 6.1.1.11). Catalysed by seryl-tRNA synthetase: serS (K0B96_07280).
  L-Threonine => L-Threonyl-tRNA(Thr). ATP + L-Threonine + tRNA(Thr) <=> AMP + Diphosphate + L-Threonyl-tRNA(Thr) (R03663, EC 6.1.1.3). Catalysed by threonyl-tRNA synthetase: thrS (K0B96_03410).
  L-Tryptophan => L-Tryptophanyl-tRNA(Trp). ATP + L-Tryptophan + tRNA(Trp) <=> AMP + Diphosphate + L-Tryptophanyl-tRNA(Trp) (R03664, EC 6.1.1.2). Catalysed by tryptophanyl-tRNA synthetase: trpS (K0B96_12855).
  L-Valine => L-Valyl-tRNA(Val). ATP + L-Valine + tRNA(Val) <=> AMP + Diphosphate + L-Valyl-tRNA(Val) (R03665, EC 6.1.1.9). Catalysed by valyl-tRNA synthetase: K0B96_10880.
  L-Aspartate => L-Aspartyl-tRNA(Asp). tRNA(Asp) + L-Aspartate + ATP <=> L-Aspartyl-tRNA(Asp) + Diphosphate + AMP (R05577, EC 6.1.1.12). Catalysed by aspartyl-tRNA synthetase: aspS (K0B96_12665).
  L-Glutamate => L-Glutamyl-tRNA(Glu). tRNA(Glu) + L-Glutamate + ATP <=> L-Glutamyl-tRNA(Glu) + Diphosphate + AMP (R05578, EC 6.1.1.17). Catalysed by glutamyl-tRNA synthetase: gluQRS (K0B96_04905), K0B96_07045.
  L-Serine => L-Seryl-tRNA(Sec). ATP + L-Serine + tRNA(Sec) <=> AMP + Diphosphate + L-Seryl-tRNA(Sec) (R08218, EC 6.1.1.11). Catalysed by seryl-tRNA synthetase: serS.

Other genes on the map
  K0B96_02160: tRNA-Ala [K14218]
  K0B96_07425: tRNA-Arg [K14219]
  K0B96_07175: tRNA-Cys [K14222]
  K0B96_16205: tRNA-Glu [K14224]
  K0B96_12870: tRNA-Gly [K14225]
  K0B96_11390: tRNA-His [K14226]
  K0B96_05550: tRNA-Met [K14230]
  K0B96_07950: tRNA-Phe [K14231]
  K0B96_13700: tRNA-Pro [K14232]
  K0B96_02515: tRNA-Pro [K14232]
  K0B96_07050: tRNA-Pro [K14232]
  K0B96_07095: tRNA-Ser [K14233]
  K0B96_03615: tRNA-Thr [K14234]
  K0B96_03625: tRNA-Trp [K14235]
  K0B96_06695: tRNA-Tyr [K14236]
